Organism: Sodalis glossinidius str. 'morsitans'. Proteins placed by automatic annotation (unreviewed entries).

Member: trehalose-phosphatase (EC 3.1.3.12). Genes: SG1240 (Q2NTL0)
  alpha,alpha-trehalose 6-phosphate + H2O = alpha,alpha-trehalose + phosphate [RHEA:23420]

Pathway: trehalose biosynthesis (glycan biosynthesis) in Sodalis glossinidius str. 'morsitans'.
